# Photosynthesis > photophosphorylation > photosystem I > PS-I complex > component PsaI

Organism: Arabidopsis thaliana
Source: MapMan bin assignment (Mercator4 X4, Ensembl Plants 39)

Genes assigned to this bin (1):
- psaI (photosystem I subunit VIII)

Identifier: 1.1.4.2.9
Parent bin: Photosynthesis > photophosphorylation > photosystem I > PS-I complex
